Redox homeostasis > enzymatic reactive oxygen scavenging > glutathione peroxidase
Vanilla planifolia, MapMan bin assignment (PLAZA 5.0)

Identifier: 10.2.3
Parent bin: Redox homeostasis > enzymatic reactive oxygen scavenging

Genes assigned to this bin (4):
- HPP92_026755
- HPP92_017466
- HPP92_000385
- HPP92_022565
